Coenzyme metabolism > FMN/FAD biosynthesis > bifunctional GTP cyclohydrolase II (RibA) and DHBP synthase (RibB)
Amborella trichopoda, MapMan bin assignment (PLAZA 5.0)

Identifier: 7.10.3
Parent bin: Coenzyme metabolism > FMN/FAD biosynthesis

Genes assigned to this bin (1):
- ATR0684G010
